Organism: Coniophora puteana RWD-64-598 SS2. Proteins placed by automatic annotation (unreviewed entries).

Sub-pathway: L-glutamate from 2-oxoglutarate and L-glutamine (NAD(+) route)
Step 1 of 1: glutamate synthase (NADH) (EC 1.4.1.14). Genes: CONPUDRAFT_80026 (A0A5M3N214)
  2 L-glutamate + NAD(+) = L-glutamine + 2-oxoglutarate + NADH + H(+) [RHEA:13753]

Pathway: L-glutamate biosynthesis via GLT pathway (amino-acid biosynthesis) in Coniophora puteana RWD-64-598 SS2.
